SNARE interactions in vesicular transport - Miniopterus natalensis (Natal long-fingered bat)
KEGG pathway mna04130
Organism: Miniopterus natalensis (Natal long-fingered bat) (Eukaryotes > Animals > Mammals > Chiroptera)
Projected from a reference pathway through KEGG orthologs, so not all of it need apply to this organism.
Class: Genetic Information Processing > Folding, sorting and degradation

[Interactions and regulation (reference wiring, genes placed by orthology)]
* VAMP1/VAMP2/VAMP3 activates the complex of SNAP23 + STX1A group (STX1A, STX3, STX2, STX1B, STX4).
* VAMP4 activates the complex of SNAP23 + STX1A group.
* VAMP4 activates the complex of STX16 + STX6 + VTI1A/VTI1B.
* YKT6 activates the complex of VTI1A/VTI1B + STX8 + STX7.
* BET1/BET1L activates the complex of SEC22B + GOSR2 + STX5.
* SEC22B activates the complex of BNIP1 + USE1 + STX18.

[Genes]
* STX1A (107526540): syntaxin 1A [K04560]
* STX3 (107527698): syntaxin-3 isoform X1 [K08486]
* STX2 (107529677): syntaxin-2 isoform X1 [K08486]
* STX1B (107540818): syntaxin-1B isoform X1 [K08486]
* STX19 (107524605): syntaxin 11 [K08487]
* STX11 (107545736): syntaxin 11 [K08487]
* STX7 (107531002): syntaxin-7 [K08488]
* STX16 (107529390): syntaxin 16 [K08489]
* STX5 (107539796): syntaxin 5 [K08490]
* STX17 (107546581): syntaxin 17 [K08491]
* STX18 (107530089): syntaxin 18 [K08492]
* VTI1A (107536453): vesicle transport through interaction with t-SNAREs 1 [K08493]
* VTI1B (107545689): vesicle transport through interaction with t-SNAREs 1 [K08493]
* GOSR1 (107528809): Golgi SNAP receptor complex member 1 [K08495]
* GOSR2 (107530203): Golgi SNAP receptor complex member 2 [K08496]
* BNIP1 (107535710): protein transport protein SEC20 [K08497]
* STX6 (107540977): syntaxin 6 [K08498]
* STX8 (107544552): syntaxin 8 [K08501]
* BET1 (107541741): blocked early in transport 1 [K08504]
* BET1L (107544452): blocked early in transport 1 [K08504]
* USE1 (107534298): unconventional SNARE in the endoplasmic reticulum protein 1 [K08507]
* SNAP23 (107536564): synaptosomal-associated protein 23 [K08508]
* SNAP29 (107530544): synaptosomal-associated protein 29 [K08509]
* VAMP1 (107544041): vesicle-associated membrane protein 1 [K08510]
* VAMP8 (107528640): vesicle-associated membrane protein 8 [K08512]
* VAMP4 (107543881): vesicle-associated membrane protein 4 [K08513]
* VAMP5 (107528619): vesicle-associated membrane protein 5 [K08514]
* 107537163: vesicle-associated membrane protein 7-like [K08515]
* VAMP7 (107537282): vesicle-associated membrane protein 7 [K08515]
* YKT6 (107542070): synaptobrevin homolog YKT6 [K08516]
* SEC22B (107545337): vesicle-trafficking protein SEC22b [K08517]
* STX4 (107540811): syntaxin-4 [K13502]
* VAMP2 (107544497): vesicle-associated membrane protein 2 [K13504]
* VAMP3 (107538445): vesicle-associated membrane protein 3 [K13505]
